Phenylacetate degradation in Parafannyhessea umbonata

Class: Aromatic compound metabolism. Proteins placed by automatic annotation (unreviewed entries).

Member: phenylacetate--CoA ligase (EC 6.2.1.30). Genes: SAMN04487824_10199 (A0A1G6HRQ4)
  2-phenylacetate + ATP + CoA = phenylacetyl-CoA + AMP + diphosphate [RHEA:20956]
